Galactose metabolism in Anoxybacillus gonensis G2
Subsystem of EMBL GEMs Anoxybacillus gonensis G2, a genome-scale metabolic model of Anoxybacillus gonensis G2. It holds 4 reactions and 2 genes.
The model file names no subsystems; reactions are grouped by the subsystem or pathway that their identifiers have in BiGG, VMH, KEGG or MetaCyc, so a group may be only a fragment of its pathway.

- Alpha-D-Galactose 1-phosphate + H+ + UTP ⇌ Diphosphate + UDPgalactose in the cytosol. Galactose 1 phosphate uridylyltransferase (EC 2.7.7.64), encoded by WP_019416712.1.
- H2O + Raffinose → D-Galactose + Sucrose in the cytosol. Raffinose galactohydrolase (EC 3.2.1.22), encoded by WP_035065387.1.
- H2O + Tryptophanyl-beta-D-glucuronide → D-Glucuronate + H+ + L-Tryptophan in the cytosol. Beta-glucuronidase (tryptophanyl), no gene assigned.
- L-Tryptophan + UDP-D-glucuronate ⇌ UDP + Tryptophanyl-beta-D-glucuronide in the cytosol. Glucuronosyltransferase (tryptophanyl), no gene assigned.